Organism: Aquilegia coerulea
Source: PlantRegMap
Method: promoter scan with the factor's binding motif, no further support

Genes with the motif in their promoter (332):
Aqcoe0008s0003, Aqcoe0018s0011, Aqcoe0021s0002, Aqcoe0139s0004, Aqcoe0158s0001, Aqcoe0870s0001, Aqcoe1G010600, Aqcoe1G014000, Aqcoe1G015300, Aqcoe1G026600, Aqcoe1G026700, Aqcoe1G058100, Aqcoe1G078000, Aqcoe1G089500, Aqcoe1G089600, Aqcoe1G105300, Aqcoe1G109800, Aqcoe1G111400, Aqcoe1G114400, Aqcoe1G120200, Aqcoe1G131400, Aqcoe1G144700, Aqcoe1G159100, Aqcoe1G168100, Aqcoe1G168200,
Aqcoe1G186500, Aqcoe1G195200, Aqcoe1G222300, Aqcoe1G230700, Aqcoe1G230800, Aqcoe1G232400, Aqcoe1G235500, Aqcoe1G239500, Aqcoe1G244300, Aqcoe1G250700, Aqcoe1G257200, Aqcoe1G275300, Aqcoe1G278400, Aqcoe1G306300, Aqcoe1G306600, Aqcoe1G334500, Aqcoe1G339100, Aqcoe1G339400, Aqcoe1G341000, Aqcoe1G341100, Aqcoe1G341200, Aqcoe1G365900, Aqcoe1G400500, Aqcoe1G400600, Aqcoe1G407400,
Aqcoe1G407500, Aqcoe1G411000, Aqcoe1G431300, Aqcoe1G438000, Aqcoe1G444000, Aqcoe1G453500, Aqcoe1G456800, Aqcoe1G456900, Aqcoe1G490400, Aqcoe1G490500, Aqcoe2G003100, Aqcoe2G026600, Aqcoe2G034700, Aqcoe2G041000, Aqcoe2G043300, Aqcoe2G052900, Aqcoe2G058700, Aqcoe2G061300, Aqcoe2G062800, Aqcoe2G072700, Aqcoe2G085200, Aqcoe2G093600, Aqcoe2G093700, Aqcoe2G102300, Aqcoe2G108800,
Aqcoe2G109000, Aqcoe2G122600, Aqcoe2G152300, Aqcoe2G166800, Aqcoe2G169900, Aqcoe2G175900, Aqcoe2G207300, Aqcoe2G215600, Aqcoe2G217800, Aqcoe2G242000, Aqcoe2G252500, Aqcoe2G254000, Aqcoe2G270300, Aqcoe2G276800, Aqcoe2G280400, Aqcoe2G299700, Aqcoe2G308400, Aqcoe2G320500, Aqcoe2G321800, Aqcoe2G346600, Aqcoe2G348400, Aqcoe2G348500, Aqcoe2G362200, Aqcoe2G375500, Aqcoe2G377900,
Aqcoe2G383000, Aqcoe2G386800, Aqcoe2G389800, Aqcoe2G404100, Aqcoe2G418800, Aqcoe3G022300, Aqcoe3G025200, Aqcoe3G035400, Aqcoe3G043200, Aqcoe3G051600, Aqcoe3G067100, Aqcoe3G073000, Aqcoe3G087800, Aqcoe3G089700, Aqcoe3G091500, Aqcoe3G097800, Aqcoe3G098600, Aqcoe3G104200, Aqcoe3G114100, Aqcoe3G127800, Aqcoe3G128600, Aqcoe3G129100, Aqcoe3G130100, Aqcoe3G145400, Aqcoe3G159300,
Aqcoe3G170000, Aqcoe3G176700, Aqcoe3G178400, Aqcoe3G179800, Aqcoe3G184800, Aqcoe3G214700, Aqcoe3G214900, Aqcoe3G219400, Aqcoe3G231400, Aqcoe3G259000, Aqcoe3G262300, Aqcoe3G271700, Aqcoe3G294700, Aqcoe3G296900, Aqcoe3G307300, Aqcoe3G327300, Aqcoe3G327800, Aqcoe3G348000, Aqcoe3G352000, Aqcoe3G365300, Aqcoe3G370400, Aqcoe3G370500, Aqcoe3G372800, Aqcoe3G373800, Aqcoe3G374100,
Aqcoe3G377400, Aqcoe3G383900, Aqcoe3G384000, Aqcoe3G384900, Aqcoe3G394500, Aqcoe3G427400, Aqcoe4G001300, Aqcoe4G005700, Aqcoe4G006200, Aqcoe4G006300, Aqcoe4G006500, Aqcoe4G043700, Aqcoe4G048400, Aqcoe4G048500, Aqcoe4G050500, Aqcoe4G067800, Aqcoe4G076900, Aqcoe4G083500, Aqcoe4G084600, Aqcoe4G090700, Aqcoe4G095300, Aqcoe4G099100, Aqcoe4G099200, Aqcoe4G100200, Aqcoe4G102200,
Aqcoe4G102700, Aqcoe4G134000, Aqcoe4G144800, Aqcoe4G189300, Aqcoe4G198500, Aqcoe4G209000, Aqcoe4G214500, Aqcoe4G215000, Aqcoe4G218500, Aqcoe4G221300, Aqcoe4G235800, Aqcoe4G253300, Aqcoe4G253600, Aqcoe4G253800, Aqcoe4G264300, Aqcoe4G269800, Aqcoe4G270800, Aqcoe4G278800, Aqcoe4G295800, Aqcoe4G313400, Aqcoe5G004700, Aqcoe5G021500, Aqcoe5G024800, Aqcoe5G029900, Aqcoe5G030000,
Aqcoe5G033500, Aqcoe5G040800, Aqcoe5G051400, Aqcoe5G055400, Aqcoe5G056000, Aqcoe5G100900, Aqcoe5G111600, Aqcoe5G136500, Aqcoe5G137400, Aqcoe5G154400, Aqcoe5G161200, Aqcoe5G164900, Aqcoe5G174000, Aqcoe5G174600, Aqcoe5G174700, Aqcoe5G175200, Aqcoe5G177500, Aqcoe5G188000, Aqcoe5G191000, Aqcoe5G199400, Aqcoe5G201200, Aqcoe5G208900, Aqcoe5G211000, Aqcoe5G212700, Aqcoe5G216500,
Aqcoe5G217700, Aqcoe5G218000, Aqcoe5G226200, Aqcoe5G231000, Aqcoe5G236200, Aqcoe5G236300, Aqcoe5G242600, Aqcoe5G261700, Aqcoe5G264000, Aqcoe5G264100, Aqcoe5G314100, Aqcoe5G316900, Aqcoe5G330600, Aqcoe5G337800, Aqcoe5G350300, Aqcoe5G354100, Aqcoe5G356600, Aqcoe5G364500, Aqcoe5G379200, Aqcoe5G380300, Aqcoe5G380400, Aqcoe5G400100, Aqcoe5G400700, Aqcoe5G409800, Aqcoe5G449000,
Aqcoe6G009800, Aqcoe6G013800, Aqcoe6G023300, Aqcoe6G028200, Aqcoe6G028300, Aqcoe6G039500, Aqcoe6G064000, Aqcoe6G080500, Aqcoe6G087600, Aqcoe6G103000, Aqcoe6G117200, Aqcoe6G118000, Aqcoe6G125900, Aqcoe6G129800, Aqcoe6G141400, Aqcoe6G156000, Aqcoe6G156700, Aqcoe6G156800, Aqcoe6G172300, Aqcoe6G195500, Aqcoe6G196300, Aqcoe6G215700, Aqcoe6G218300, Aqcoe6G218700, Aqcoe6G220700,
Aqcoe6G223100, Aqcoe6G224200, Aqcoe6G229900, Aqcoe6G254600, Aqcoe6G255700, Aqcoe6G272200, Aqcoe6G278300, Aqcoe6G283800, Aqcoe7G023100, Aqcoe7G032500, Aqcoe7G032600, Aqcoe7G037300, Aqcoe7G045100, Aqcoe7G050900, Aqcoe7G061700, Aqcoe7G066400, Aqcoe7G089200, Aqcoe7G111600, Aqcoe7G113500, Aqcoe7G129400, Aqcoe7G131900, Aqcoe7G138300, Aqcoe7G139100, Aqcoe7G139800, Aqcoe7G144900,
Aqcoe7G151300, Aqcoe7G155500, Aqcoe7G155600, Aqcoe7G167400, Aqcoe7G173000, Aqcoe7G183200, Aqcoe7G189200, Aqcoe7G190400, Aqcoe7G222000, Aqcoe7G223900, Aqcoe7G231500, Aqcoe7G242500, Aqcoe7G269400, Aqcoe7G275000, Aqcoe7G284100, Aqcoe7G289400, Aqcoe7G290000, Aqcoe7G294100, Aqcoe7G300800, Aqcoe7G330700, Aqcoe7G337400, Aqcoe7G343200, Aqcoe7G350700, Aqcoe7G375300, Aqcoe7G376200,
Aqcoe7G385500, Aqcoe7G397400, Aqcoe7G421900, Aqcoe7G431600, Aqcoe7G432400, Aqcoe7G432500, Aqcoe7G435700

Regulon: Aqcoe7G292300 targets
